Coenzyme metabolism > iron-sulfur cluster assembly machinery > plastidial SUF system > transfer phase > scaffold protein (HCF101)
Oropetium thomaeum, MapMan bin assignment (PLAZA 5.0)

Identifier: 7.11.1.2.3
Parent bin: Coenzyme metabolism > iron-sulfur cluster assembly machinery > plastidial SUF system > transfer phase

Genes assigned to this bin (1):
- Ot_Chr3_g26335
